PpGpp biosynthesis in Levilactobacillus brevis ATCC 367

Class: Purine metabolism. Proteins placed by automatic annotation (unreviewed entries).

Sub-pathway: ppGpp from GTP
Step 1 of 2: GTP diphosphokinase (EC 2.7.6.5). Genes: LVIS_0728 (Q03SF1)
  GTP + ATP = guanosine 3'-diphosphate 5'-triphosphate + AMP [RHEA:22088]

Not placed at a step:
Other members. Genes: LVIS_1473 (Q03QF2)
